One subsystem of AGORA2 Sarcina ventriculi ERR1022374, a genome-scale metabolic model of Sarcina ventriculi ERR1022374, version 2.01: 10 reactions and 12 genes.

- H2O + Lactose 6-phosphate <=> 6-Phospho-D-galactose + D-glucose in the cytosol. 6-phospho-beta-galactosidase (EC 3.2.1.85), no gene assigned.
- H2O + Lactose 6-phosphate <=> 6-Phospho-D-galactose + beta D-glucose in the cytosol. 6-phospho-beta-galactosidase (EC 3.2.1.85), encoded by ERR1022374.contigs.RAST.CDS.1003.
- 6-Phospho-D-galactose <=> D-Tagatose 6-phosphate in the cytosol. galactose-6-phosphate isomerase (EC 5.3.1.26), encoded by ERR1022374.contigs.RAST.CDS.1334 or ERR1022374.contigs.RAST.CDS.1335.
- H2O + Lactose => D-Galactose + D-glucose in the cytosol. b-galactosidase (EC 3.2.1.23), encoded by ERR1022374.contigs.RAST.CDS.357 or ERR1022374.contigs.RAST.CDS.2177.
- ATP + D-Galactose => ADP + D-galactopyranose 1-phosphate + H+ in the cytosol. Galactokinase (EC 2.7.1.6), encoded by ERR1022374.contigs.RAST.CDS.1212.
- D-galactopyranose 1-phosphate + H+ + UTP <=> Diphosphate + UDP-D-galactose(2-) in the cytosol. Galactose-1-Phosphate Uridylyltransferase (EC 2.7.7.10, 2.7.7.64), encoded by ERR1022374.contigs.RAST.CDS.1211.
- UDPglucose <=> UDP-D-galactose(2-) in the cytosol. UDPglucose 4-Epimerase (EC 5.1.3.2), encoded by ERR1022374.contigs.RAST.CDS.186 or ERR1022374.contigs.RAST.CDS.740.
- D-galactopyranose 1-phosphate + UDPglucose <=> D-Glucose 1-phosphate + UDP-D-galactose(2-) in the cytosol. UDPglucose-Hexose-1-Phosphate Uridylyltransferase (EC 2.7.7.12), no gene assigned.
- D-Glucose 1-phosphate + H+ + UTP <=> Diphosphate + UDPglucose in the cytosol. UTP-Glucose-1-Phosphate Uridylyltransferase (EC 2.7.7.9), encoded by ERR1022374.contigs.RAST.CDS.739 or ERR1022374.contigs.RAST.CDS.1114.
- D-Tagatose 1,6-biphosphate <=> Dihydroxyacetone phosphate + Glyceraldehyde 3-phosphate in the cytosol. Tagatose-bisphosphate aldolase (EC 4.1.2.40), encoded by ERR1022374.contigs.RAST.CDS.1004.

Subsystem: Galactose metabolism